Pathway: Xylene degradation - Rhodothermus marinus DSM 4252
KEGG pathway rmr00622
Organism: Rhodothermus marinus DSM 4252 (Prokaryotes > Bacteria > Rhodothermota > Rhodothermus)
Projected from a reference pathway through KEGG orthologs, so not all of it need apply to this organism.
Class: Metabolism > Xenobiotics biodegradation and metabolism

[Reactions]
  4-Methylcatechol => 2-Hydroxy-5-methyl-cis,cis-muconic semialdehyde. 4-Methylcatechol + Oxygen <=> 2-Hydroxy-5-methyl-cis,cis-muconic semialdehyde (R05295, EC 1.13.11.2). Catalysed by catechol 2,3-dioxygenase: Rmar_2383.
  2,3-Dihydroxytoluene => 2-Hydroxy-6-keto-2,4-heptadienoate. 2,3-Dihydroxytoluene + Oxygen <=> 2-Hydroxy-6-keto-2,4-heptadienoate (R04089, EC 1.13.11.2). Catalysed by catechol 2,3-dioxygenase: Rmar_2383.
